DTTP biosynthesis in Cordyceps javanica

Class: Pyrimidine metabolism. Proteins placed by automatic annotation (unreviewed entries).

Member: thymidylate synthase (EC 2.1.1.45). Genes: IF1G_05285 (A0A545V4Q9)
  dUMP + (6R)-5,10-methylene-5,6,7,8-tetrahydrofolate = 7,8-dihydrofolate + dTMP [RHEA:12104]
